# Lipid metabolism > lipid degradation > phospholipase activities > phospholipase C activities > phospholipase C (nPLC)

Organism: Secale cereale
Source: MapMan bin assignment (PLAZA 5.0)

Genes assigned to this bin (11):
- GWHGASIY013217
- GWHGASIY013234
- GWHGASIY018108
- GWHGASIY018118
- GWHGASIY029868
- GWHGASIY031670
- GWHGASIY034952
- GWHGASIY037430
- GWHGASIY037447
- GWHGASIY040565
- GWHGASIY041199

Identifier: 5.7.2.3.1
Parent bin: Lipid metabolism > lipid degradation > phospholipase activities > phospholipase C activities
